Spermidine biosynthesis in Paenibacillus prosopidis

Class: Amine and polyamine biosynthesis. Proteins placed by automatic annotation (unreviewed entries).

Sub-pathway: spermidine from putrescine
Step 1 of 1: spermidine synthase (EC 2.5.1.16). Genes: speE (DFP97_12644, A0A368VIF9), speE (DFP97_107241, A0A368W041)
  S-adenosyl 3-(methylsulfanyl)propylamine + putrescine = S-methyl-5'-thioadenosine + spermidine + H(+) [RHEA:12721]
